Organism: Eragrostis curvula

Inferred computationally, by protein orthology, from the curated rice pathway; names of forms and residue numbers follow that pathway's proteins.

Steps in order:

Step 1. CDP-DAG synthesis
Equation: CTP [cytosol] + PA [cytosol] → CDP-DAG [endoplasmic reticulum membrane] + PPi [cytosol]
Catalysed by: Phosphatidate cytidylyltransferase [endoplasmic reticulum membrane], phosphatidate cytidylyltransferase activity (EC 2.7.7.41)
Where:
  PA = phosphatidate(2-)
  CDP-DAG = CDP-diacylglycerol(2-)
  Phosphatidate cytidylyltransferase = any of EJB05_16915, Homologues of phosphatidate cytidylyltransferase
  Homologues of phosphatidate cytidylyltransferase = any of EJB05_42573, EJB05_42554
Follows, from another pathway: Synthesis of phosphatidic acid
Next: step 2
Leads on, in another pathway, to: Synthesis of phosphatidylserine

Step 2. CDP-diacylglycerol+glycerol-3-phosphate-->phosphatidylglycerol phosphate+CMP
Equation: CDP-DAG [mitochondrial inner membrane] + G3P [mitochondrial matrix] → CMP [mitochondrial matrix] + Phosphatidylglycerol phosphate [mitochondrial inner membrane]
Catalysed by: EJB05_16700 [mitochondrial inner membrane], CDP-diacylglycerol-glycerol-3-phosphate 3-phosphatidyltransferase activity (EC 2.7.8.5)
Where:
  G3P = sn-glycerol 3-phosphate(2-)
  CMP = cytidine 5'-monophosphate(2-)
Next: step 3

Step 3. phosphatidylglycerol-phosphate+H2O-->phosphatidyl-glycerol+phosphate
Equation: H2O [mitochondrial matrix] + Phosphatidylglycerol phosphate [mitochondrial inner membrane] → Pi [mitochondrial matrix] + L-1-phosphatidyl-glycerol [mitochondrial inner membrane]
Catalysed by: Phosphatidylglycerophosphatase (EJB05_16675) [mitochondrial matrix], phosphatidylglycerophosphatase activity (EC 3.1.3.27)
Where:
  L-1-phosphatidyl-glycerol = an L-1-phosphatidyl-glycerol
Next: step 4

Step 4. phosphatidyl-glycerol+CDP-diacylglycerol-->Cardiolipin+CMP
Equation: L-1-phosphatidyl-glycerol [mitochondrial inner membrane] + CDP-DAG [mitochondrial inner membrane] → cardiolipin [mitochondrial inner membrane] + CMP [mitochondrial matrix]
Catalysed by: EJB05_07078 [mitochondrial inner membrane], cardiolipin synthase activity (EC 2.7.8)

Members (6): EJB05_07078, EJB05_16675, EJB05_16700, EJB05_16915, EJB05_42554, EJB05_42573

Name of the pathway: Cardiolipin biosynthesis
Plant Reactome R-ECU-1119260; GO: cardiolipin biosynthetic process (GO:0032049)

Part of: Fatty acid and lipid metabolism